Organism: Gossypium hirsutum
Source: MapMan bin assignment (PLAZA 5.0)

Genes assigned to this bin (4):
Gohir.D11G163100, Gohir.A08G051200, Gohir.A11G156000, Gohir.D08G060900

MapMan bin: Amino acid metabolism > degradation > gamma-aminobutyrate (GABA) > gamma-aminobutyric acid pyruvate transaminase
Identifier: 4.2.2.1
Parent bin: Amino acid metabolism > degradation > gamma-aminobutyrate (GABA)
